ERK1/ERK2 pathway

Organism: Canis familiaris
Source: Reactome R-CFA-5684996

Inferred computationally, by protein orthology, from the curated human pathway; names of forms and residue numbers follow that pathway's proteins.

Part of: MAPK family signaling cascades
Contains the pathways:
- RAF-independent MAPK1/3 activation
- RAF/MAP kinase cascade

PMID: 17496910, 10228009, 15520807, 25378393, 22569528, 21779496, 19520853, 17496909, 16393692, 18199641

Members (sub-pathways included) (235): A0A8I3NHF3, A0A8I3NUE4, A0A8I3P6M7, A0A8I3PFZ3, A0A8I3PJW0, A0A8I3PNY6, A0A8I3QNS7, ABHD17A, ABHD17C, ACTN2, ADRM1, ANGPT1, APBB1IP, ARAF, AREG, ARL2, ARRB1, ARRB2, BCL2L1, BRAF, BRAP, BTC, CAMK2A, CAMK2B, CAMK2G, CNKSR1, CNKSR2, CSF2, CSF2RA, CSF2RB, CSK, DAB2IP, DLG2, DLG3, DLG4, DUSP1, DUSP10, DUSP16, DUSP2, DUSP4, DUSP5, DUSP6, DUSP8, DUSP9, EGF, EGFR, EPGN, ERBB2, ERBB3, ERBB4, EREG, FGF1, FGF10, FGF16, FGF17, FGF18, FGF19, FGF20, FGF22, FGF23, FGF3, FGF4, FGF5, FGF6, FGF8, FGF9, FGFR1, FGFR2, FGFR3, FGFR4, FLT3, FLT3LG, FN1, FRS2, FRS3, FYN, GDNF, GFRA1, GFRA2, GFRA4, GOLGA7, GRB2, GRIN1, GRIN2B, GRIN2D, HBEGF, HGF, HRAS, IL17RD, IL2, IL2RA, IL2RB, IL3, IL5, IL5RA, IL6, IL6R, IL6ST, IRS1, IRS2, ITGA2B, ITGB3, JAK1, JAK2, JAK3, KIT, KITLG, KL, KLB, KRAS, KSR1, KSR2, LAMTOR2, LAMTOR3, LAT, LOC100686569, LOC119878356, LRRC7, MAP2K2, MAPK1, MAPK12, MAPK3, MARK3, MET, NCAM1, NEFL, NF1, NRAS, NRG1, NRG2, NRG3, NRTN, PDE6D, PDGFA, PDGFB, PDGFRA, PDGFRB, PEA15, PEBP1, PIK3CA, PIK3CB, PIK3R1, PIK3R2, PPP2CA, PPP2CB, PPP2R1A, PPP2R1B, PPP2R5A, PPP2R5B, PPP2R5C, PPP2R5D, PPP2R5E, PPP5C, PRKCQ, PRKG2, PSMA1, PSMA2, PSMA3, PSMA4, PSMA5, PSMA7, PSMB1, PSMB2, PSMB3, PSMB5, PSMB6, PSMB7, PSMC1, PSMC2, PSMC3, PSMC4, PSMC5, PSMC6, PSMD1, PSMD11, PSMD12, PSMD13, PSMD2, PSMD3, PSMD6, PSMD7, PSMD8, PSPN, PTK2, PTPN11, PTPN3, PTPRA, RAF1, RALGDS, RANBP9, RAP1A, RAP1B, RAPGEF2, RASA1, RASA2, RASA3, RASA4B, RASAL1, RASAL2, RASAL3, RASGEF1A, RASGRF1, RASGRF2, RASGRP1, RASGRP3, RASGRP4, RCE1, RET, RGL1, RGL3, RPS27A, SHC1, SHC2, SHC3, SOS1, SPRED1, SPRED2, SPRED3, SPTA1, SPTAN1, SPTB, SPTBN1, SPTBN2, SPTBN5, SRC, SYNGAP1, TEK, TGFA, TLN1, TYK2, UBA52, VCL, VWF, WDR83, ZDHHC9